Glyoxylate cycle in Antarctobacter aquimaris

Class: Carbohydrate metabolism. Proteins placed by automatic annotation (unreviewed entries).

Sub-pathway: (S)-malate from isocitrate
Step 2 of 2: malate synthase (EC 2.3.3.9). Genes: glcB (MAA8898_01036, A0A238K1H9)
  glyoxylate + acetyl-CoA + H2O = (S)-malate + CoA + H(+) [RHEA:18181]
